# DNA damage response > base excision repair (BER) > uracil repair DNA glycosylase (UNG)

Organism: Secale cereale
Source: MapMan bin assignment (PLAZA 5.0)

Genes assigned to this bin (1):
- GWHGASIY011735

Identifier: 14.5.9
Parent bin: DNA damage response > base excision repair (BER)
